AMP biosynthesis via de novo pathway in Sediminivirga luteola

Class: Purine metabolism. Proteins placed by automatic annotation (unreviewed entries).

Sub-pathway: AMP from IMP
Step 1 of 2: adenylosuccinate synthase (EC 6.3.4.4). Genes: purA (GCM10011333_15080, A0A8J2TXQ6)
  IMP + L-aspartate + GTP = N(6)-(1,2-dicarboxyethyl)-AMP + GDP + phosphate + 2 H(+) [RHEA:15753]
Step 2 of 2: adenylosuccinate lyase (EC 4.3.2.2). Genes: GCM10011333_31080 (A0A8J2U0Z1)
  (2S)-2-[5-amino-1-(5-phospho-beta-D-ribosyl)imidazole-4-carboxamido]succinate = 5-amino-1-(5-phospho-beta-D-ribosyl)imidazole-4-carboxamide + fumarate [RHEA:23920]
  N(6)-(1,2-dicarboxyethyl)-AMP = fumarate + AMP [RHEA:16853]
